Phosphatidylglycerol biosynthesis in Campylobacter jejuni subsp. jejuni NCTC 11168 = ATCC 700819

Class: Phospholipid metabolism. Proteins placed by automatic annotation (unreviewed entries).

Other members. Genes: pgpA (Cj1610, Q0P818)
